Organism: Lactuca sativa
Source: MapMan bin assignment (PLAZA 5.0)

Genes assigned to this bin (2):
- Lsat_1_v5_gn_4_178061
- Lsat_1_v5_gn_2_89101

MapMan bin: Phytohormone action > auxin > transport > auxin efflux transporter (ABCB19)
Identifier: 11.2.4.3
Parent bin: Phytohormone action > auxin > transport
